Nicotinate and nicotinamide metabolism in Actinomyces culturomici
Subsystem of 1926276.3 (emmamglass/ProbioticsAndWomensHealth), a genome-scale metabolic model of Actinomyces culturomici. It holds 15 reactions and 17 genes.
The model file names no subsystems; reactions are grouped by the subsystem or pathway that their identifiers have in BiGG, VMH, KEGG or MetaCyc, so a group may be only a fragment of its pathway.
Identifiers like avc:NCTC10951_02926 are KEGG genes, often of other species, which seem to stand in for this genome's matching genes.

1. Nad(P)(+) Transhydrogenase (B-Specific) (rxn32580_c), EC 1.6.1.1, 1.6.1.2, 1.6.1.3
   NAD + NADPH ⇌ NADH + NADP  (cytosol)
   Genes: avc:NCTC10951_02926 or actp:B6G06_07050

2. Rxnbwi-19.X (rxn38696_c), EC 2.7.1.23
   ATP + NAD ⇌ NADP + ADP + H+  (cytosol)
   Genes: soo:FBF35_04945

3. NAD diphosphatase (rxn38181_c), EC 3.6.1.22, 3.6.1.9
   H2O + NAD → AMP + 2 H+ + Nicotinamide ribonucleotide  (cytosol)
   Genes: soo:FBF35_07060

4. Nicotinamide ribonucleotide phosphohydrolase (rxn30860_c), EC 3.1.3.5
   Nicotinamide ribonucleotide + H2O ⇌ N-Ribosylnicotinamide + Phosphate  (cytosol)
   Genes: actz:CWT12_01310 or bih:BIP78_1623

5. N-Ribosylnicotinamide:orthophosphate ribosyltransferase (rxn01646_c), EC 2.4.2.1
   Phosphate + N-Ribosylnicotinamide ⇌ H+ + Nicotinamide + Ribose 1-phosphate  (cytosol)
   Genes: air:NCTC12972_01242 or kra:Krad_3920 or acq:AM609_08890

6. Nicotinamidase (rxn38280_c), EC 3.5.1.19, 3.5.1.4
   Nicotinamide + H2O ⇌ NH3 + Niacin  (cytosol)
   Genes: amy:ADJ76_05830

7. Nicotinate Phosphoribosyltransferase (rxn31946_c), EC 2.4.2.11
   Nicotinate ribonucleotide + PPi ⇌ PRPP + Niacin  (cytosol)
   Genes: soo:FBF35_07105 or aaxa:NCTC10138_01451

8. Nicotinate D-ribonucleoside:orthophosphate ribosyltransferase (rxn01647_c), EC 2.4.2.1
   Nicotinate D-ribonucleoside + Phosphate ⇌ H+ + Niacin + Ribose 1-phosphate  (cytosol)
   Genes: air:NCTC12972_01242 or kra:Krad_3920 or acq:AM609_08890

9. N-ribosylnicotinamide ribohydrolase (rxn15165_c), EC 3.2.2.-, 3.2.2.1
   H2O + N-Ribosylnicotinamide → H+ + Nicotinamide + beta-D-Ribofuranose  (cytosol)
   Genes: tpy:CQ11_03010

10. Nicotinamide-D-ribonucleotide amidohydrolase (rxn01669_c), EC 3.5.1.42
   H2O + Nicotinamide ribonucleotide ⇌ NH3 + Nicotinate ribonucleotide  (cytosol)
   Genes: amy:ADJ76_01960

11. Nicotinate D-ribonucleotide phosphohydrolase (rxn02400_c), EC 3.1.3.5
   H2O + Nicotinate ribonucleotide → Nicotinate D-ribonucleoside + Phosphate  (cytosol)
   Genes: actz:CWT12_01310 or bih:BIP78_1623

12. Atp:Nicotinamide-Nucleotide Adenylyltransferase, Nucleus (rxn35310_c), EC 2.7.7.1, 2.7.7.18
   ATP + Nicotinate ribonucleotide → PPi + Deamido-NAD  (cytosol)
   Genes: soo:FBF35_06310 or mul:MUL_3692

13. Nad(+) Synthase (Glutamine-Hydrolysing) (rxn33083_c), EC 6.3.5.1
   Deamido-NAD + H2O + ATP + L-Glutamine → NAD + PPi + AMP + L-Glutamate + 2 H+  (cytosol)
   Genes: soo:FBF35_08325

14. Deamino-NAD+ nucleotidohydrolase (rxn02154_c), EC 3.6.1.22, 3.6.1.9
   H2O + Deamido-NAD ⇌ AMP + 2 H+ + Nicotinate ribonucleotide  (cytosol)
   Genes: soo:FBF35_07060

15. Atp:Nicotinamide-Nucleotide Adenylyltransferase, Nucleus (rxn35311_c), EC 2.7.7.1, 2.7.7.18
   ATP + Nicotinamide ribonucleotide ⇌ NAD + PPi  (cytosol)
   Genes: soo:FBF35_06310 or mul:MUL_3692